# Quorum sensing - Rhodococcus pyridinivorans SB3094
KEGG pathway rpy02024
Organism: Rhodococcus pyridinivorans SB3094 (Prokaryotes > Bacteria > Actinomycetota > Rhodococcus)
Genes are placed on KEGG's reference pathway by orthology. The organism may not use every step.
Class: Cellular Processes > Cellular community - prokaryotes

[Genes]
* Y013_05340: anthranilate synthase subunit I [K01657; EC 4.1.3.27]
* Y013_05875: phospho-2-dehydro-3-deoxyheptonate aldolase [K01626; EC 2.5.1.54]
* Y013_20315: phospho-2-dehydro-3-deoxyheptonate aldolase [K01626; EC 2.5.1.54]
* Y013_25425: transcriptional regulator [K07667]
* Y013_06815: glutamate decarboxylase [K01580; EC 4.1.1.15]
* Y013_05110: amino acid ABC transporter substrate-binding protein [K01999]
* Y013_05090: ABC transporter permease [K01997]
* Y013_05095: branched-chain amino acid ABC transporter permease [K01998]
* Y013_05100: ABC transporter [K01995]
* Y013_12315: ABC transporter [K01995]
* Y013_05105: branched-chain amino acid ABC transporter ATPase [K01996]
* Y013_12310: ABC transporter [K01996]
* Y013_03250: AMP-dependent synthetase [K01897; EC 6.2.1.3]
* Y013_03885: acyl-CoA synthetase [K01897; EC 6.2.1.3]
* Y013_07130: acyl-CoA ligase [K01897; EC 6.2.1.3]
* Y013_15540: long-chain fatty acid--CoA ligase [K01897; EC 6.2.1.3]
* Y013_16980: AMP-dependent synthetase [K01897; EC 6.2.1.3]
* Y013_23155: acyl-CoA synthetase [K01897; EC 6.2.1.3]
* Y013_23190: long-chain fatty acid--CoA ligase [K01897; EC 6.2.1.3]
* Y013_24255: acyl-CoA synthetase [K01897; EC 6.2.1.3]
* Y013_18450: Crp/Fnr family transcriptional regulator [K10914]
* Y013_07000: endoglucanase [K01218; EC 3.2.1.78]
* Y013_02495: 5-amino-6-(5-phosphoribosylamino)uracil reductase [K11752; EC 3.5.4.26, 1.1.1.193]
* Y013_02130: peptide-binding protein [K02035]
* Y013_10215: peptide ABC transporter permease [K02035]
* Y013_13870: ABC transporter substrate-binding protein [K02035]
* Y013_14335: peptide ABC transporter permease [K02035]
* Y013_25345: transporter [K02035]
* Y013_10210: peptide ABC transporter permease [K02033]
* Y013_13865: ABC transporter permease [K02033]
* Y013_14330: peptide ABC transporter permease [K02033]
* Y013_25340: ABC transporter permease [K02033]
* Y013_10205: peptide ABC transporter permease [K02034]
* Y013_13860: ABC transporter permease [K02034]
* Y013_14325: peptide ABC transporter permease [K02034]
* Y013_25335: ABC transporter permease [K02034]
* Y013_10200: glutathione ABC transporter ATP-binding protein [K02031]
* Y013_13855: peptide ABC transporter ATP-binding protein [K02031]
* Y013_14320: glutathione ABC transporter ATP-binding protein [K02031]
* Y013_25330: peptide ABC transporter ATP-binding protein [K02031]
* Y013_16480: preprotein translocase subunit YidC [K03217]
* Y013_09100: preprotein translocase subunit SecE [K03073]
* Y013_02555: preprotein translocase subunit SecG [K03075]
* secY (Y013_08490): preprotein translocase subunit SecY [K03076]
* Y013_02115: protein-export membrane protein YajC [K03210]
* Y013_07565: preprotein translocase subunit SecA [K03070; EC 7.4.2.8]
* Y013_00980: cell division protein FtsY [K03110]
* Y013_01000: signal recognition particle [K03106; EC 3.6.5.4]
